Organism: Sphingomonas yantingensis. Proteins placed by automatic annotation (unreviewed entries).

Sub-pathway: CDP-diacylglycerol from sn-glycerol 3-phosphate
Step 3 of 3: phosphatidate cytidylyltransferase (EC 2.7.7.41). Genes: FHR19_002077 (A0A7W9AQT1)
  a 1,2-diacyl-sn-glycero-3-phosphate + CTP + H(+) = a CDP-1,2-diacyl-sn-glycerol + diphosphate [RHEA:16229]

Pathway: CDP-diacylglycerol biosynthesis (phospholipid metabolism) in Sphingomonas yantingensis.
